A KEGG organism pathway
Organism: Brettanomyces nanus (Eukaryotes > Fungi > Ascomycetes > Pichiomycetes)
Derived from the reference map by orthology, which does not show that the pathway is active here.

Reaction sequence 1
1) Pyruvate + Thiamin diphosphate => 2-(alpha-Hydroxyethyl)thiamine diphosphate. Pyruvate + Thiamin diphosphate <=> 2-(alpha-Hydroxyethyl)thiamine diphosphate + CO2 (R00014, EC 1.2.4.1). Catalysed by pyruvate dehydrogenase E1 component subunit alpha: PDA1 (FOA43_001853); pyruvate dehydrogenase E1 component subunit beta: PDB1 (FOA43_000168).
2) 2-(alpha-Hydroxyethyl)thiamine diphosphate + Enzyme N6-(lipoyl)lysine <=> [Dihydrolipoyllysine-residue acetyltransferase] S-acetyldihydrolipoyllysine + Thiamin diphosphate (R03270, EC 1.2.4.1). Catalysed by pyruvate dehydrogenase E1 component subunit alpha: PDA1; pyruvate dehydrogenase E1 component subunit beta: PDB1.
3) [Dihydrolipoyllysine-residue acetyltransferase] S-acetyldihydrolipoyllysine <=> Acetyl-CoA + Enzyme N6-(dihydrolipoyl)lysine. Acetyl-CoA + Enzyme N6-(dihydrolipoyl)lysine <=> CoA + [Dihydrolipoyllysine-residue acetyltransferase] S-acetyldihydrolipoyllysine (R02569, EC 2.3.1.12). Catalysed by pyruvate dehydrogenase E2 component (dihydrolipoyllysine-residue acetyltransferase): FOA43_004796.
- Alternative to steps 1-3: Pyruvate => Acetyl-CoA. Pyruvate + CoA + NAD+ <=> Acetyl-CoA + CO2 + NADH + H+ (R00209, EC 1.2.1.104). Catalysed by pyruvate dehydrogenase E1 component subunit alpha: PDA1; pyruvate dehydrogenase E1 component subunit beta: PDB1; dihydrolipoyl dehydrogenase: LPD1 (FOA43_001580); pyruvate dehydrogenase E2 component (dihydrolipoyllysine-residue acetyltransferase): FOA43_004796.
4) Enzyme N6-(dihydrolipoyl)lysine <=> Enzyme N6-(lipoyl)lysine. Enzyme N6-(dihydrolipoyl)lysine + NAD+ <=> Enzyme N6-(lipoyl)lysine + NADH + H+ (R07618, EC 1.8.1.4). Catalysed by dihydrolipoyl dehydrogenase: LPD1.

Further reactions
- Oxaloacetate <=> (S)-Malate. (S)-Malate + NAD+ <=> Oxaloacetate + NADH + H+ (R00342, EC 1.1.1.37). Catalysed by malate dehydrogenase: FOA43_000112, FOA43_002057, MDH1 (FOA43_002234).
- Phosphoenolpyruvate => Pyruvate. ATP + Pyruvate <=> ADP + Phosphoenolpyruvate (R00200, EC 2.7.1.40). Catalysed by pyruvate kinase: PYK1 (FOA43_002091).
- Acetyl-CoA => Acetate. Acetyl-CoA + H2O <=> CoA + Acetate (R00227, EC 3.1.2.1). Catalysed by acetyl-CoA hydrolase: ACH1 (FOA43_004748).
- Acetate <=> Acetyl adenylate. ATP + Acetate <=> Diphosphate + Acetyl adenylate (R00316, EC 6.2.1.1). Catalysed by acetyl-CoA synthetase: ACS2 (FOA43_000964), ACS1_1 (FOA43_001411), ACS1_2 (FOA43_001412).
- Acetyl adenylate <=> Acetyl-CoA. Acetyl adenylate + CoA <=> AMP + Acetyl-CoA (R00236, EC 6.2.1.1). Catalysed by acetyl-CoA synthetase: ACS2, ACS1_1, ACS1_2.
- Acetyl-CoA => Acetoacetyl-CoA. 2 Acetyl-CoA <=> CoA + Acetoacetyl-CoA (R00238, EC 2.3.1.9). Catalysed by acetyl-CoA C-acetyltransferase: FOA43_001856.
- Acetyl-CoA => (R)-2-Hydroxybutane-1,2,4-tricarboxylate. Acetyl-CoA + H2O + 2-Oxoglutarate <=> (R)-2-Hydroxybutane-1,2,4-tricarboxylate + CoA (R00271, EC 2.3.3.14). Catalysed by homocitrate synthase: LYS21 (FOA43_003157).
- Acetyl-CoA => (S)-Malate. (S)-Malate + CoA <=> Acetyl-CoA + H2O + Glyoxylate (R00472, EC 2.3.3.9). Catalysed by malate synthase: FOA43_002167.
- (S)-Malate <=> Pyruvate. (S)-Malate + NAD+ <=> Pyruvate + CO2 + NADH + H+ (R00214, EC 1.1.1.38). Catalysed by malate dehydrogenase (oxaloacetate-decarboxylating): MAE1 (FOA43_003878).
- Pyruvate => Oxaloacetate. ATP + Pyruvate + HCO3- <=> ADP + Orthophosphate + Oxaloacetate (R00344, EC 6.4.1.1). Catalysed by pyruvate carboxylase: FOA43_002666.
- Acetyl-CoA => Malonyl-CoA. ATP + Acetyl-CoA + HCO3- <=> ADP + Orthophosphate + Malonyl-CoA (R00742, EC 6.4.1.2). Catalysed by acetyl-CoA carboxylase / biotin carboxylase 1: ACC1 (FOA43_000401).
- Acetyl-CoA => alpha-Isopropylmalate. alpha-Isopropylmalate + CoA <=> Acetyl-CoA + 3-Methyl-2-oxobutanoic acid + H2O (R01213, EC 2.3.3.13). Catalysed by 2-isopropylmalate synthase: FOA43_004757, LEU4 (FOA43_000197).
- (R)-Lactate => Pyruvate. (R)-Lactate + 2 Ferricytochrome c <=> Pyruvate + 2 Ferrocytochrome c + 2 H+ (R00197, EC 1.1.2.4). Catalysed by D-lactate dehydrogenase (cytochrome): FOA43_002425, FOA43_003064, FOA43_004450, FOA43_001608.
- Pyruvate => (R)-Lactate. Pyruvate + (R)-2-Hydroxyglutarate <=> (R)-Lactate + 2-Oxoglutarate (R11593, EC 1.1.99.40). Catalysed by (R)-2-hydroxyglutarate---pyruvate transhydrogenase: DLD2 (FOA43_004635).
- Oxaloacetate <=> Phosphoenolpyruvate. ATP + Oxaloacetate <=> ADP + Phosphoenolpyruvate + CO2 (R00341, EC 4.1.1.49). Catalysed by phosphoenolpyruvate carboxykinase (ATP): PCK1 (FOA43_001783).
- Phosphoenolpyruvate => Pyruvate. Nucleoside triphosphate + Pyruvate <=> NDP + Phosphoenolpyruvate (R02320, EC 2.7.1.40). Catalysed by pyruvate kinase: PYK1.
- (S)-Malate <=> Fumarate. (S)-Malate <=> Fumarate + H2O (R01082, EC 4.2.1.2). Catalysed by fumarate hydratase, class II: FUM1 (FOA43_003136).
- Ethanol <=> Acetaldehyde. Ethanol + NADP+ <=> Acetaldehyde + NADPH + H+ (R00746, EC 1.1.1.2). Catalysed by alcohol dehydrogenase (NADP+): FOA43_002651, FOA43_000326, FOA43_001425, FOA43_001956.
- Acetaldehyde <=> Acetate. Acetaldehyde + NAD+ + H2O <=> Acetate + NADH + H+ (R00710, EC 1.2.1.3). Catalysed by aldehyde dehydrogenase (NAD+): ALD4 (FOA43_004368), FOA43_000389, FOA43_001185, FOA43_001480, FOA43_001655, FOA43_001997.
- Ethanol <=> Acetaldehyde. Ethanol + NAD+ <=> Acetaldehyde + NADH + H+ (R00754, EC 1.1.1.1). Catalysed by S-(hydroxymethyl)glutathione dehydrogenase / alcohol dehydrogenase: FLD1 (FOA43_004474); alcohol dehydrogenase, propanol-preferring: ADH4_2 (FOA43_003441), ADH1_1 (FOA43_001284), ADH1_2 (FOA43_001966), ADH4_1 (FOA43_002345).
- (R)-S-Lactoylglutathione => (R)-Lactate. (R)-S-Lactoylglutathione + H2O <=> Glutathione + (R)-Lactate (R01736, EC 3.1.2.6). Catalysed by hydroxyacylglutathione hydrolase: FOA43_003811.
- (R)-S-Lactoylglutathione <=> Methylglyoxal. (R)-S-Lactoylglutathione <=> Glutathione + Methylglyoxal (R02530, EC 4.4.1.5). Catalysed by lactoylglutathione lyase: FOA43_004564.

Compounds on the reference map, across all species
Pyruvate; Acetyl-CoA; Acetate; Oxaloacetate; Succinate; Formate; Thiamin diphosphate; Phosphoenolpyruvate; Malonyl-CoA; Acetaldehyde; Fumarate; (S)-Malate; (S)-Lactate; Acetyl phosphate; (R)-Lactate; Acetoacetyl-CoA; (S)-Lactaldehyde; Ethanol; Methylglyoxal; (R)-Lactaldehyde; (R)-2-Hydroxybutane-1,2,4-tricarboxylate; (R)-2-Ethylmalate; alpha-Isopropylmalate; Acetylenedicarboxylate; (R)-S-Lactoylglutathione; 2-Hydroxyethylenedicarboxylate; 2-(alpha-Hydroxyethyl)thiamine diphosphate; Acetyl adenylate; 2-Propylmalate; Enzyme N6-(lipoyl)lysine; Enzyme N6-(dihydrolipoyl)lysine; [Dihydrolipoyllysine-residue acetyltransferase] S-acetyldihydrolipoyllysine

This pathway is Pyruvate metabolism - Brettanomyces nanus.
KEGG pathway bnn00620
Class: Metabolism > Carbohydrate metabolism

Modules complete in this genome
- Pyruvate oxidation, pyruvate => acetyl-CoA (M00307)

Related pathways
- Glycolysis / Gluconeogenesis; Citrate cycle (TCA cycle); Fatty acid biosynthesis; Alanine, aspartate and glutamate metabolism; Glycine, serine and threonine metabolism; Valine, leucine and isoleucine biosynthesis; Lysine biosynthesis; Glyoxylate and dicarboxylate metabolism; Propanoate metabolism; Butanoate metabolism; Nicotinate and nicotinamide metabolism
